Thiamine diphosphate biosynthesis in Massilia psychrophila

Class: Cofactor biosynthesis. Proteins placed by automatic annotation (unreviewed entries).

Sub-pathway: thiamine phosphate from 4-amino-2-methyl-5-diphosphomethylpyrimidine and 4-methyl-5-(2-phosphoethyl)-thiazole
Step 1 of 1: thiamine phosphate synthase (EC 2.5.1.3). Genes: thiE (CR103_10890, A0A2G8T136)
  4-methyl-5-(2-phosphooxyethyl)-thiazole + 4-amino-2-methyl-5-(diphosphooxymethyl)pyrimidine + H(+) = thiamine phosphate + diphosphate [RHEA:22328]
  2-(2-carboxy-4-methylthiazol-5-yl)ethyl phosphate + 4-amino-2-methyl-5-(diphosphooxymethyl)pyrimidine + 2 H(+) = thiamine phosphate + CO2 + diphosphate [RHEA:47848]
  2-[(2R,5Z)-2-carboxy-4-methylthiazol-5(2H)-ylidene]ethyl phosphate + 4-amino-2-methyl-5-(diphosphooxymethyl)pyrimidine + 2 H(+) = thiamine phosphate + CO2 + diphosphate [RHEA:47844]

Sub-pathway: thiamine diphosphate from thiamine phosphate
Step 1 of 1: thiamine-phosphate kinase (EC 2.7.4.16). Genes: thiL (CR103_01020, A0A2G8T6H8)
  thiamine phosphate + ATP = thiamine diphosphate + ADP [RHEA:15913]

Not placed at a step:
Member: phosphomethylpyrimidine synthase (EC 4.1.99.17). Genes: thiC (CR103_10910, A0A2G8T170)
  5-amino-1-(5-phospho-beta-D-ribosyl)imidazole + S-adenosyl-L-methionine = 4-amino-2-methyl-5-(phosphooxymethyl)pyrimidine + CO + 5'-deoxyadenosine + formate + L-methionine + 3 H(+) [RHEA:24840]
Member: thiazole synthase (EC 2.8.1.10). Genes: thiG (CR103_10900, A0A2G8T184)
  [ThiS sulfur-carrier protein]-C-terminal-Gly-aminoethanethioate + 2-iminoacetate + 1-deoxy-D-xylulose 5-phosphate = [ThiS sulfur-carrier protein]-C-terminal Gly-Gly + 2-[(2R,5Z)-2-carboxy-4-methylthiazol-5(2H)-ylidene]ethyl phosphate + 2 H2O + H(+) [RHEA:26297]
Other members. Genes: CR103_10895 (A0A2G8T272), CR103_01730 (A0A2G8T7Y4)
